RNA processing > organelle machinery > RNA modification > C-to-U RNA editing > PPR-type RNA editing factor activities > RNA editing factor (PDM2)
Anthoceros agrestis, MapMan bin assignment (PLAZA 5.0)

Identifier: 16.11.3.3.4.60
Parent bin: RNA processing > organelle machinery > RNA modification > C-to-U RNA editing > PPR-type RNA editing factor activities

Genes assigned to this bin (1):
- AagrBONN_evm.TU.Sc2ySwM_117.2521
